Gut microbiome atlas model msp_1137: Vitamin B6 metabolism
Organism: unclassified Blautia (metagenomic species pangenome msp_1137)
6 reactions.
The model file names no subsystems; reactions are grouped by the subsystem or pathway that their identifiers have in BiGG, VMH, KEGG or MetaCyc, so a group may be only a fragment of its pathway.

1. ATP:pyridoxal 5'-phosphotransferase (rxn00124), EC 2.7.1.35
   ATP + Pyridoxal => ADP + Pyridoxal phosphate  (cytosol)

2. ATP:pyridoxal 5'-phosphotransferase (rxn01396), EC 2.7.1.35
   ATP + Pyridoxol => ADP + Pyridoxine phosphate  (cytosol)

3. ATP:pyridoxal 5'-phosphotransferase (rxn01807), EC 2.7.1.35
   ATP + PM => ADP + Pyridoxamine phosphate  (cytosol)

4. O-Phospho-4-hydroxy-L-threonine phospho-lyase (adding water) (rxn03446), EC 4.2.3.1
   H2O + 4-(Phosphonooxy)-threonine => Phosphate + H+ + 4-Hydroxy-L-threonine  (cytosol)

5. NAD-dependent threonine 4-phosphate dehydrogenase (rxn03951), EC 1.1.1.262
   NAD + 4-(Phosphonooxy)-threonine <=> NADH + H+ + 2-Amino-3-oxo-4-phosphonooxybutyrate  (cytosol)

6. rxn05116
   H+ + 2-Amino-3-oxo-4-phosphonooxybutyrate => CO2 + 3-Amino-2-oxopropyl phosphate  (cytosol)